Pathways of neurodegeneration - multiple diseases - Mustela nigripes (black-footed ferret) (part 1 of 2)
KEGG pathway mnp05022
Organism: Mustela nigripes (black-footed ferret) (Eukaryotes > Animals > Mammals > Carnivora)
The steps and any description are KEGG's general ones. This genome's genes are matched to them by orthology.
Class: Human Diseases > Neurodegenerative disease

Neurodegeneration is generally defined as progressive, irreversible loss of neurons, which may affect either the peripheral or central nervous system (CNS). Neurodegenerative diseases (NDs) include highly debilitating illnesses, such as Alzheimer (AD), Parkinson disease (PD), amyotrophic lateral sclerosis, Huntington disease, spinocerebellar ataxias, and prion diseases (PrD). The hallmark event, which is thought to be at the root of these diseases, is the progressive accumulation of misfolded protein aggregates. Major basic processes include abnormal protein dynamics due to deficiency of the ubiquitin-proteosome-autophagy system, oxidative stress and free radical formation, endoplasmic reticulum stress, mitochondrial dysfunction and (secondary) disruptions of axonal transport.

## Interactions and regulation (reference wiring, genes placed by orthology)
Protein binds UBA52 group (UBA52, RPS27A, UBC, 132003531 [RP-L40e], 132022160 [RP-L40e], 132027959 [RP-L40e], 132011492 [RP-S27Ae]).
132008110 [PRNP]/132021751 [PRNP] inhibits the complex of PSMA6 group (PSMA6, PSMA2, PSMA4, PSMA7, PSMA8, PSMA5, PSMA1, PSMA3, PSMB6, PSMB7, PSMB3, PSMB2, PSMB5, PSMB1, PSMB4, 132028088 [PSMA1]) + PSMC2 group (PSMC2, PSMC1, PSMC4, PSMC6, PSMC5, PSMD2, PSMD1, PSMD3, PSMD9, PSMD12, PSMD11, PSMD6, PSMD7, PSMD13, PSMD4, PSMD14, PSMD8, ADRM1, SEM1, 132007816 [PSMC2], 132025987 [PSMC1], 132008392 [PSMC3]).
SOD1 inhibits the complex of PSMA6 group + PSMC2 group.
SNCA/132010037 [SNCA] inhibits the complex of PSMA6 group + PSMC2 group.
Amyloid beta protein 40/Amyloid beta protein 42 inhibits the complex of PSMA6 group + PSMC2 group.
HTT inhibits the complex of PSMA6 group + PSMC2 group.
TARDBP indirectly activates PSMA6 group.
Amyloid beta protein 40/Amyloid beta protein 42 activates CHRM1/CHRM3/CHRM5 and GRIN1 group (GRIN1, GRIN2A, GRIN2B, GRIN2C, GRIN2D).
Amyloid beta protein 40/Amyloid beta protein 42 indirectly activates GRM5.
CHRM1/CHRM3/CHRM5 activates GNAQ.
GNAQ activates PLCB2 group (PLCB2, PLCB3, PLCB4, PLCB1, PLCG1).
PLCB2 group activates Diacylglycerol and D-myo-Inositol 1,4,5-trisphosphate.
Diacylglycerol activates PRKCA/PRKCB/PRKCG.
PRKCA/PRKCB/PRKCG inhibits TRPC3.
D-myo-Inositol 1,4,5-trisphosphate activates ITPR1/ITPR2/ITPR3.
GRM5 activates GNAQ.
Acetylcholine activates CHRM1/CHRM3/CHRM5.
SPTBN2 inhibits GRM1 by phosphorylation.
GRM1 activates GNAQ.
UBE2L3 group (UBE2L3, UBE2L6, 132015349 [UBE2L3], 132020544 [UBE2L3]) binds UBA52 group.
132008110 [PRNP]/132021751 [PRNP] indirectly activates GRIN1 group.
PSEN1/PSEN2 activates ITPR1/ITPR2/ITPR3 and RYR1/RYR2/RYR3.
VAPB inhibits ATF6.
ATF6 induces expression of DDIT3, HSPA5 and XBP1.
UBA1/UBA7/132008039 [UBE1] binds UBA52 group.
L-Glutamate activates GRM5, GRIN1 group and GRIA1 group (GRIA1, GRIA2, GRIA4, 132006667 [GRIA3]).
132008062 [PDYN]/132022692 [PDYN] activates GRIN1 group.
HTT has lost its interaction with DLG4.
DLG4 activates GRIN1 group.
PRKN activates PLCB2 group.
HTT activates ITPR1/ITPR2/ITPR3.
ATXN2/ATXN2L/ATXN3 activates ITPR1/ITPR2/ITPR3.
Calcium cation activates CALML4 group (CALML4, CALM1, CALML6, CALM3, CALM2, 132015160 [CALM], 132020019 [CALM], 132020856 [CALM]).
CALML4 group activates PPP3CC group (PPP3CC, PPP3CA, PPP3CB, PPP3R2).
PPP3CC group activates BAD by dephosphorylation.
BAD indirectly activates 132013022 [CYC]/132015876 [CYC].
132013022 [CYC]/132015876 [CYC] activates CASP9.
CASP9 activates CASP3.
SOD1 inhibits HSPA5.
HSPA5 inhibits ATF6, ERN1 and EIF2AK3.
ERN1 activates XBP1 and TRAF2.
TRAF2 activates MAP3K5 and 132028961 [CASP12].
MAP3K5 activates MAP2K7.
MAP2K7 activates MAPK10/MAPK8/MAPK9 by phosphorylation.
XBP1 induces expression of DDIT3.
EIF2AK3 activates EIF2S1.
EIF2S1 activates ATF4/132009003 [ATF4].
ATF4/132009003 [ATF4] induces expression of DDIT3.
SNCA/132010037 [SNCA] inhibits HSPA5.
Amyloid beta protein 40/Amyloid beta protein 42 activates CACNA1B group (CACNA1B, CACNA1C, CACNA1D, CACNA1F, CACNA1S), CHRNA7 and FAS.
FAS activates FADD.
FADD activates CASP8.
CASP8 activates BID.
BID activates BAX and BAK1.
132008110 [PRNP]/132021751 [PRNP] inhibits CACNA1B group.
HTT inhibits STX1A.
STX1A inhibits CACNA1B group.
132008110 [PRNP]/132021751 [PRNP] inhibits HSPA5.
HTT activates MAP3K10.
MAP3K10 activates MAP2K7 by phosphorylation.
Rotenone inhibits ND1 group (ND1, ND2, ND3, ND4, ND4L, ND5, ND6, NDUFV1, NDUFV2, NDUFV3, NDUFA2, NDUFA3, COXFA4, COXFA4L2, NDUFA5, NDUFA6, NDUFA7, NDUFA8, NDUFA9, NDUFA10, NDUFAB1, NDUFA11, NDUFA12, NDUFA13, NDUFB3, NDUFB5, NDUFB6, NDUFB7, NDUFB8, NDUFB9, NDUFB10, NDUFB11, NDUFS1, NDUFS2, NDUFS4, NDUFS5, NDUFS6, NDUFS7, NDUFS8, NDUFC1, NDUFC2, 132008773 [ND6], 132022144 [NDUFA1], 132027946 [NDUFA3], 132013090 [NDUFA4], 132029216 [NDUFA4], 132017459 [NDUFAB1], 132009946 [NDUFB1], 132015243 [NDUFB3], 132009600 [NDUFB4], 132008277 [NDUFS3], 132008523 [NDUFS3]).
FASLG activates FAS.
1-Methyl-4-phenylpyridinium inhibits ND1 group.
PINK1 inhibits ND1 group.
SNCA/132010037 [SNCA] inhibits ND1 group.
TARDBP inhibits ND1 group.
LRRK2 indirectly activates 132013022 [CYC]/132015876 [CYC].
HTT has lost its interaction with the complex of HIP1 + IFT57 + CASP8.
The complex of HIP1 + IFT57 + CASP8 activates CASP3.
132028961 [CASP12] activates CASP3.
Maneb inhibits CYTB group (CYTB, 132004841 [UQCRFS1], 132011289 [QCR1], 132026800 [QCR2], 132000819 [QCR6], 132022652 [QCR7], 132026194 [QCR7], 132028508 [QCR8], 132023847 [QCR9], 132010723 [QCR10]).
SOD1 inhibits VDAC1/131998822 [VDAC1] and TOMM40/TOMM40L.
SOD1 indirectly activates Superoxide/Hydrogen peroxide.
Amyloid beta protein 40/Amyloid beta protein 42 inhibits COX3 group (COX3, COX1, COX2, 131999160 [COX5A], 132022582 [COX5B], 132017314 [COX6A], 132027171 [COX6A], 132002282 [COX6B], 132004913 [COX6B], 132014531 [COX6B], 132020824 [COX6C], 132018239 [COX7A]).
HTT inhibits SDHA group (SDHA, SDHB, SDHC, SDHD, 132010576 [SDHC]) and CYTB group.
BCL2 inhibits VDAC1/131998822 [VDAC1].
HTRA2 inhibits 132013022 [CYC]/132015876 [CYC].
TRAP1 inhibits 132013022 [CYC]/132015876 [CYC].
APAF1 activates CASP9.
PINK1 has lost its interaction with PRKN.
PRKN has lost its interaction with MFN1/MFN2.
Amyloid beta protein 40/Amyloid beta protein 42 activates PPID/132002997 [PPID].
Amyloid beta protein 40/Amyloid beta protein 42 inhibits HSD17B10.
HSD17B10 activates VDAC1 group (VDAC1, SLC25A4, SLC25A6, SLC25A5, SLC25A31, PPIF, VDAC2, VDAC3, 131998822 [VDAC1], 132017710 [VDAC3]).
VDAC1 group indirectly activates 132013022 [CYC]/132015876 [CYC].
PPID/132002997 [PPID] activates VDAC1 group.
PARK7 has lost its interaction with BCL2L1.
BCL2L1 has lost its interaction with BAX.
BAX indirectly activates 132013022 [CYC]/132015876 [CYC].
PRKN has lost its interaction with BAX.
TNF activates TNFRSF1A/TNFRSF1B.
TNFRSF1A/TNFRSF1B activates DAXX.
DAXX activates MAP3K5.
MAP3K5 activates MAP2K3 and MAP2K6 by phosphorylation.
MAP2K3 activates MAPK14 group (MAPK14, MAPK13, MAPK11, MAPK12) by phosphorylation.
MAP2K6 activates MAPK14 group by phosphorylation.
OPTN has lost its interaction with MAP1LC3B/MAP1LC3A/MAP1LC3C.
NEFL inhibits KIF5C group (KIF5C, KIF5A, KIF5B, KLC1, KLC3, KLC4, KLC2).
The complex of TBK1 + TANK activates SMCR8 by phosphorylation.
The complex of TBK1 + TANK has lost its interaction with SQSTM1.
SQSTM1 has lost its interaction with MAP1LC3B/MAP1LC3A/MAP1LC3C.
RAB1A has lost its interaction with C9orf72.
C9orf72 has lost its interaction with the complex of ULK1/ULK2 + ATG101.
The complex of ULK1/ULK2 + ATG101 activates the complex of BECN1/BECN2 + PIK3R4 by phosphorylation.
HTT inhibits BECN1/BECN2.
ATXN3 has lost its interaction with BECN1/BECN2.
ALS2 has lost its interaction with RAB5A.
ALS2 binds RAC1.
PSEN1 activates GSK3B.
GSK3B inhibits KIF5C group by phosphorylation.
NEFM inhibits KIF5C group.
NEFH inhibits KIF5C group.
MTOR inhibits ULK1/ULK2.
ATG101 activates RB1CC1 by phosphorylation.
The complex of BECN1/BECN2 + PIK3R4 + NRBF2 + PIK3C3 + ATG14 activates 1-Phosphatidyl-1D-myo-inositol 3-phosphate.
1-Phosphatidyl-1D-myo-inositol 3-phosphate activates WIPI1/WIPI2 and ZFYVE1.
ATG2B/ATG2A binds WIPI1/WIPI2.
Calcium cation activates PPP3CC group and CAPN1/CAPN2.
CAPN1/CAPN2 activates CDK5R1.
PPP3CC group activates GSK3B.
GSK3B activates MAPT by phosphorylation.
MAPT inhibits TUBA4A group (TUBA4A, TUBAL3, 132004098 [TUBA], 132011699 [TUBA], 132019643 [TUBA], 132019645 [TUBA], 132019646 [TUBA], 132020002 [TUBA], 132023410 [TUBA], 132025617 [TUBA]) and TUBB3 group (TUBB3, TUBB4A, TUBB2A, TUBB, TUBB1, TUBB6, TUBB4B, 132017568 [TUBB]).
CALML4 group activates CAMK2D group (CAMK2D, CAMK2B, CAMK2G, CAMK2A).
CAMK2D group activates MAPT by phosphorylation.
CDK5R1 activates MAPT by phosphorylation.
132008110 [PRNP]/132021751 [PRNP] activates GSK3B and CSNK2A2 group (CSNK2A2, CSNK2A1, CSNK2B, 132020395 [CSNK2A], 132017129 [CSNK2B]).
CSNK2A2 group inhibits KIF5C group by phosphorylation.
HTT activates MAPK10/MAPK8/MAPK9.
MAPK10/MAPK8/MAPK9 inhibits KIF5C group by phosphorylation.
FZD7 group (FZD7, FZD1, FZD2, FZD3, FZD4, FZD5, FZD8, FZD6, FZD10, FZD9, 132013078 [FZD9_10]) activates DVL1/DVL2/DVL3.
DVL1/DVL2/DVL3 inhibits GSK3B.
GSK3B inhibits CTNNB1 by phosphorylation.
CDK5 activates MAPT by phosphorylation.
SOD1 inhibits DNAH17 group (DNAH17, DNAH2, DNAH9, DNAH12, DNAH1, DNAH7, DNAH11, DNAH8, DNAH6, DNAH10, DNAH14, DNAH3, DNAH5, DNALI1, DNAI1, DNAI2, DNAL1, DNAL4).
Amyloid beta protein 40/Amyloid beta protein 42 activates AGER.
Amyloid beta protein 40/Amyloid beta protein 42 indirectly activates DKK4/DKK2/DKK1.
DKK4/DKK2/DKK1 inhibits WNT1 group (WNT1, WNT2B, WNT2, WNT3, WNT3A, WNT4, WNT5A, WNT5B, WNT6, WNT7A, WNT7B, WNT9B, WNT9A, WNT10A, WNT10B, WNT11, WNT16).
WNT1 group activates the complex of LRP5/LRP6 + FZD7 group.
AGER activates HRAS group (HRAS, KRAS, NRAS, 132027717 [HRAS], 132002077 [NRAS]) and NOX1/CYBB/NOX4.
NOX1/CYBB/NOX4 activates Superoxide.
Superoxide activates RELA/NFKB1.
RELA/NFKB1 induces expression of NOS2, PTGS2, TNF, IL6, IL1A/IL1B and CSF1.
HRAS group activates ARAF/BRAF/RAF1.
ARAF/BRAF/RAF1 activates MAP2K1/MAP2K2 by phosphorylation.
MAP2K1/MAP2K2 activates MAPK1/MAPK3/132008541 [ERK] by phosphorylation.
[Protein]-N(epsilon)-(carboxymethyl)lysine/[Protein]-N(epsilon)-(carboxyethyl)lysine/[Protein]-pyrraline activates AGER.

## Genes
WNT2B (132001300): wingless-type MMTV integration site family, member 2 [K00182]
WNT2 (132014966): wingless-type MMTV integration site family, member 2 [K00182]
SDHA (132028167): succinate dehydrogenase [ubiquinone] flavoprotein subunit, mitochondrial isoform X1 [K00234; EC 1.3.5.1]
SDHB (132001647): succinate dehydrogenase [ubiquinone] iron-sulfur subunit, mitochondrial [K00235; EC 1.3.5.1]
132010576: succinate dehydrogenase (ubiquinone) cytochrome b560 subunit [K00236]
SDHC (132025753): succinate dehydrogenase (ubiquinone) cytochrome b560 subunit [K00236]
SDHD (132028395): succinate dehydrogenase (ubiquinone) membrane anchor subunit [K00237]
WNT3 (132003761): wingless-type MMTV integration site family, member 3 [K00312]
WNT3A (132027458): wingless-type MMTV integration site family, member 3 [K00312]
WNT4 (132001736): wingless-type MMTV integration site family, member 4 [K00408]
132004841: cytochrome b-c1 complex subunit Rieske, mitochondrial [K00411; EC 7.1.1.8]
CYTB (20466150): ubiquinol-cytochrome c reductase cytochrome b subunit [K00412]
132011289: ubiquinol-cytochrome c reductase core subunit 1 [K00414]
132026800: cytochrome b-c1 complex subunit 2, mitochondrial [K00415]
132000819: ubiquinol-cytochrome c reductase subunit 6 [K00416]
132022652: cytochrome b-c1 complex subunit 7-like [K00417]
132026194: cytochrome b-c1 complex subunit 7-like [K00417]
132028508: ubiquinol-cytochrome c reductase subunit 8 [K00418]
132023847: ubiquinol-cytochrome c reductase subunit 9 [K00419]
132010723: ubiquinol-cytochrome c reductase subunit 10 [K00420]
GPX2 (132000033): glutathione peroxidase 2 [K00432; EC 1.11.1.9]
GPX7 (132000877): glutathione peroxidase 7 [K00432; EC 1.11.1.9]
GPX1 (132009797): glutathione peroxidase 1 [K00432; EC 1.11.1.9]
GPX6 (132017713): glutathione peroxidase 6 [K00432; EC 1.11.1.9]
GPX5 (132017714): epididymal secretory glutathione peroxidase isoform X1 [K00432; EC 1.11.1.9]
GPX8 (132027909): probable glutathione peroxidase 8 isoform X1 [K00432; EC 1.11.1.9]
GPX3 (132028336): glutathione peroxidase 3 [K00432; EC 1.11.1.9]
WNT5A (132011434): wingless-type MMTV integration site family, member 5 [K00444]
WNT5B (132019984): wingless-type MMTV integration site family, member 5 [K00444]
WNT6 (132012885): wingless-type MMTV integration site family, member 6 [K00445]
WNT7A (132009901): wingless-type MMTV integration site family, member 7 [K00572]
WNT7B (132019118): wingless-type MMTV integration site family, member 7 [K00572]
PIK3C3 (132023584): phosphatidylinositol 3-kinase catalytic subunit type 3 isoform X1 [K00914; EC 2.7.1.137]
WNT9B (132004000): wingless-type MMTV integration site family, member 9 [K01064]
WNT9A (132027456): wingless-type MMTV integration site family, member 9 [K01064]
PLCG1 (132021927): 1-phosphatidylinositol 4,5-bisphosphate phosphodiesterase gamma-1 isoform X1 [K01116; EC 3.1.4.11]
WNT10A (132013558): wingless-type MMTV integration site family, member 10 [K01357]
WNT10B (132020687): wingless-type MMTV integration site family, member 10 [K01357]
CAPN1 (132019080): calpain-1 catalytic subunit [K01367; EC 3.4.22.52]
WNT11 (132011974): wingless-type MMTV integration site family, member 11 [K01384]
WNT16 (132014957): wingless-type MMTV integration site family, member 16 [K01558]
APAF1 (132019338): apoptotic protease-activating factor 1 [K02084]
APC2 (132010709): adenomatous polyposis coli protein 2 isoform X1 [K02085]
APC (132028849): adenomatous polyposis coli protein isoform X1 [K02085]
CDK5 (132014855): cyclin-dependent kinase 5 [K02090; EC 2.7.11.22]
CTNNB1 (132011705): catenin beta-1 [K02105]
ATP8 (20466142): F-type H+-transporting ATPase subunit 8 [K02125]
ATP6 (20466143): F-type H+-transporting ATPase subunit a [K02126]
ATP5PB (132001294): F-type H+-transporting ATPase subunit b [K02127]
ATP5MC1 (132003615): F-type H+-transporting ATPase subunit c [K02128]
132010269: F-type H+-transporting ATPase subunit c [K02128]
ATP5MC3 (132013852): F-type H+-transporting ATPase subunit c [K02128]
ATP5MC2 (132019739): F-type H+-transporting ATPase subunit c [K02128]
132022671: F-type H+-transporting ATPase subunit c [K02128]
ATP5PF (132012325): F-type H+-transporting ATPase subunit 6 [K02131]
ATP5F1A (132023597): F-type H+-transporting ATPase subunit alpha [K02132]
ATP5F1B (132019813): ATP synthase subunit beta, mitochondrial [K02133; EC 7.1.2.2]
ATP5F1D (132010700): F-type H+-transporting ATPase subunit delta [K02134]
132009055: ATP synthase subunit epsilon, mitochondrial-like [K02135]
ATP5F1C (132020043): F-type H+-transporting ATPase subunit gamma [K02136]
ATP5PO (132010324): F-type H+-transporting ATPase subunit O [K02137]
ATP5PD (132003958): ATP synthase subunit d, mitochondrial [K02138]
AXIN1 (132027097): axin-1 isoform X1 [K02157]
BAD (132019536): bcl2-associated agonist of cell death [K02158]
BAX (132006078): apoptosis regulator BAX [K02159]
BCL2 (132023669): apoptosis regulator Bcl-2 isoform X1 [K02161]
DKK4 (132006558): dickkopf 1/2/4 [K02165]
DKK2 (132014234): dickkopf 1/2/4 [K02165]
DKK1 (132015186): dickkopf 1/2/4 [K02165]
CALML4 (131999557): calmodulin-like protein 4 [K02183]
CALM1 (132000098): calmodulin-1 [K02183]
CALML6 (132002170): calmodulin-like protein 6 [K02183]
CALM3 (132005201): calmodulin-3 [K02183]
132015160: calmodulin-1-like [K02183]
132020019: calmodulin-like protein 3 [K02183]
132020856: calmodulin-like [K02183]
CALM2 (132021617): calmodulin-2 [K02183]
CASP3 (132006389): caspase-3 [K02187; EC 3.4.22.56]
FZD2 (132004445): frizzled-2 [K02235]
COX1 (20466140): cytochrome c oxidase subunit I [K02256; EC 7.1.1.9]
COX2 (20466141): cytochrome c oxidase subunit 2 [K02261]
COX3 (20466144): cytochrome c oxidase subunit 3 [K02262]
131999160: cytochrome c oxidase subunit 5a [K02264]
132022582: cytochrome c oxidase subunit 5b [K02265]
132017314: cytochrome c oxidase subunit 6A1, mitochondrial-like [K02266]
132027171: cytochrome c oxidase subunit 6A2, mitochondrial isoform X1 [K02266]
132002282: cytochrome c oxidase subunit 6B1 [K02267]
132004913: cytochrome c oxidase subunit 6B2 isoform X1 [K02267]
132014531: cytochrome c oxidase subunit 6B1-like [K02267]
132020824: cytochrome c oxidase subunit 6c [K02268]
132018239: cytochrome c oxidase subunit 7A2, mitochondrial [K02270]
DAXX (132017881): death domain-associated protein 6 isoform X1 [K02308]
FZD3 (132013527): frizzled-3 isoform X1 [K02329]
DVL1 (132001712): segment polarity protein dishevelled [K02353]
DVL2 (132003337): segment polarity protein dishevelled [K02353]
DVL3 (132011994): segment polarity protein dishevelled [K02353]
FZD4 (132025302): frizzled-4 [K02354]
FADD (132017355): FAS-associated death domain protein isoform X1 [K02373]
FZD5 (132013501): frizzled-5 [K02375]
FZD8 (132020212): frizzled-8 [K02375]
FZD6 (132014222): frizzled-6 [K02376]
FZD7 (132013459): frizzled-7 [K02432]
FZD1 (132015961): frizzled-1 [K02432]
NFKB1 (132001757): nuclear factor NF-kappa-B p105 subunit isoform X1 [K02580]
PRKCA (132003742): protein kinase C alpha type [K02677; EC 2.7.11.13]
PSMA1 (132022686): proteasome subunit alpha type-1 [K02725; EC 3.4.25.1]
132028088: LOW QUALITY PROTEIN: proteasome subunit alpha type-1-like [K02725; EC 3.4.25.1]
PSMA2 (132016112): proteasome subunit alpha type-2 [K02726; EC 3.4.25.1]
PSMA3 (131999985): proteasome subunit alpha type-3 isoform X1 [K02727; EC 3.4.25.1]
PSMA4 (131998947): proteasome subunit alpha type-4 [K02728; EC 3.4.25.1]
PSMA5 (132001252): proteasome subunit alpha type-5 isoform X1 [K02729; EC 3.4.25.1]
PSMA6 (131999887): proteasome subunit alpha type-6 [K02730; EC 3.4.25.1]
PSMA7 (132022085): proteasome subunit alpha type-7 [K02731; EC 3.4.25.1]
PSMA8 (132023921): proteasome subunit alpha-type 8 isoform X1 [K02731; EC 3.4.25.1]
PSMB1 (132018474): proteasome subunit beta type-1 [K02732; EC 3.4.25.1]
PSMB2 (132002189): proteasome subunit beta type-2 [K02734; EC 3.4.25.1]
PSMB3 (132004163): proteasome subunit beta type-3 [K02735; EC 3.4.25.1]
PSMB4 (132001476): proteasome subunit beta type-4 [K02736; EC 3.4.25.1]
PSMB5 (131999798): proteasome subunit beta type-5 [K02737; EC 3.4.25.1]
PSMB6 (132003636): proteasome subunit beta type-6 [K02738; EC 3.4.25.1]
PSMB7 (132024432): proteasome subunit beta type-7 [K02739; EC 3.4.25.1]
HRAS (132016391): GTPase HRas isoform X1 [K02833]
132027717: LOW QUALITY PROTEIN: ras protein let-60-like [K02833]
132013078: frizzled-9-like [K02842]
FZD10 (132023788): frizzled-10 [K02842]
FZD9 (132027162): frizzled-9 [K02842]
132003531: ubiquitin-ribosomal protein eL40 fusion protein-like [K02927]
UBA52 (132011192): ubiquitin-ribosomal protein eL40 fusion protein [K02927]
132022160: ubiquitin-ribosomal protein eL40 fusion protein-like [K02927]
132027959: ubiquitin-like isoform X1 [K02927]
132011492: ubiquitin-ribosomal protein eS31 fusion protein-like [K02977]
RPS27A (132021546): ubiquitin-40S ribosomal protein S27a [K02977]
PSMD2 (132011983): 26S proteasome regulatory subunit N1 [K03028]
PSMD4 (132001470): 26S proteasome regulatory subunit N10 [K03029]
PSMD14 (132013784): 26S proteasome non-ATPase regulatory subunit 14 [K03030]
PSMD8 (132006089): 26S proteasome regulatory subunit N12 [K03031]
PSMD1 (132013632): 26S proteasome regulatory subunit N2 [K03032]
PSMD3 (132004555): 26S proteasome regulatory subunit N3 [K03033]
PSMD12 (132003433): 26S proteasome regulatory subunit N5 [K03035]
PSMD11 (132003369): 26S proteasome regulatory subunit N6 [K03036]
PSMD6 (132011473): 26S proteasome regulatory subunit N7 [K03037]
PSMD7 (132004915): 26S proteasome regulatory subunit N8 [K03038]
PSMD13 (132016233): 26S proteasome regulatory subunit N9 [K03039]
132007816: 26S proteasome regulatory subunit T1 [K03061]
PSMC2 (132016014): 26S proteasome regulatory subunit T1 [K03061]
PSMC1 (132000101): 26S proteasome regulatory subunit T2 [K03062]
132025987: 26S proteasome regulatory subunit T2 [K03062]
PSMC4 (132005031): 26S proteasome regulatory subunit T3 [K03063]
PSMC6 (131999951): 26S proteasome regulatory subunit T4 [K03064]
132008392: 26S proteasome regulatory subunit 6A [K03065]
PSMC5 (132004264): 26S proteasome regulatory subunit T6 [K03066]
LRP5 (132008378): low density lipoprotein receptor-related protein 5/6 [K03068]
LRP6 (132019493): low density lipoprotein receptor-related protein 5/6 [K03068]
FRAT1 (132015350): frequently rearranged in advanced T-cell lymphomas 1 [K03069]
132016662: frequently rearranged in advanced T-cell lymphomas 1 [K03069]
GSK3B (132012195): glycogen synthase kinase-3 beta isoform X1 [K03083; EC 2.7.11.26]
CSNK2A2 (132006048): casein kinase II subunit alpha' isoform X1 [K03097; EC 2.7.11.1]
132020395: LOW QUALITY PROTEIN: casein kinase II subunit alpha'-like [K03097; EC 2.7.11.1]
CSNK2A1 (132021808): casein kinase II subunit alpha isoform X1 [K03097; EC 2.7.11.1]
132017129: casein kinase II subunit beta-like [K03115]
CSNK2B (132017799): casein kinase II subunit beta [K03115]
TNF (132017188): tumor necrosis factor isoform X1 [K03156]
TNFRSF1A (132019939): tumor necrosis factor receptor superfamily member 1A [K03158]
TRAF2 (132024227): TNF receptor-associated factor 2 isoform X1 [K03173; EC 2.3.2.27]
UBA1 (132007554): ubiquitin-like modifier-activating enzyme 1 [K03178; EC 6.2.1.45]
132008039: LOW QUALITY PROTEIN: ubiquitin-like modifier-activating enzyme 1 [K03178; EC 6.2.1.45]
WNT1 (132020688): wingless-type MMTV integration site family, member 1 [K03209]
EIF2S1 (132000045): translation initiation factor 2 subunit 1 [K03237]
CAT (132021495): catalase [K03781; EC 1.11.1.6]
CAPN2 (132025535): calpain-2 catalytic subunit [K03853; EC 3.4.22.53]
ND1 (20466151): NADH dehydrogenase subunit 1 [K03878; EC 7.1.1.2]
ND2 (20466139): NADH dehydrogenase subunit 2 [K03879; EC 7.1.1.2]
ND3 (20466145): NADH dehydrogenase subunit 3 [K03880; EC 7.1.1.2]
ND4 (20466147): NADH dehydrogenase subunit 4 [K03881; EC 7.1.1.2]
ND4L (20466146): NADH dehydrogenase subunit 4L [K03882; EC 7.1.1.2]
ND5 (20466148): NADH dehydrogenase subunit 5 [K03883; EC 7.1.1.2]
132008773: NADH-ubiquinone oxidoreductase chain 6-like [K03884; EC 7.1.1.2]
ND6 (20466149): NADH dehydrogenase subunit 6 [K03884; EC 7.1.1.2]
NDUFS1 (132013486): NADH-ubiquinone oxidoreductase 75 kDa subunit, mitochondrial [K03934; EC 7.1.1.2]
NDUFS2 (132025757): NADH dehydrogenase [ubiquinone] iron-sulfur protein 2, mitochondrial [K03935; EC 7.1.1.2]
132008277: NADH dehydrogenase [ubiquinone] iron-sulfur protein 3, mitochondrial [K03936; EC 7.1.1.2]
132008523: NADH dehydrogenase [ubiquinone] iron-sulfur protein 3, mitochondrial [K03936; EC 7.1.1.2]
NDUFS4 (132028302): NADH dehydrogenase (ubiquinone) Fe-S protein 4 [K03937]
NDUFS5 (132001646): NADH dehydrogenase (ubiquinone) Fe-S protein 5 [K03938]
NDUFS6 (132028187): NADH dehydrogenase (ubiquinone) Fe-S protein 6 [K03939]
NDUFS7 (132010707): NADH dehydrogenase [ubiquinone] iron-sulfur protein 7, mitochondrial [K03940; EC 7.1.1.2]
NDUFS8 (132017762): NADH dehydrogenase [ubiquinone] iron-sulfur protein 8, mitochondrial isoform X1 [K03941; EC 7.1.1.2]
